AMP biosynthesis via salvage pathway in Acidithiobacillus ferridurans

Class: Purine metabolism. Proteins placed by automatic annotation (unreviewed entries).

Sub-pathway: AMP from ADP
Step 1 of 1: adenylate kinase (EC 2.7.4.3). Genes: adk (AFERRID_10580, A0A2Z6IGM4)
  AMP + ATP = 2 ADP [RHEA:12973]
